# Fluorobenzoate degradation - Mycolicibacterium smegmatis MC2 155
KEGG pathway msb00364
Organism: Mycolicibacterium smegmatis MC2 155 (Prokaryotes > Bacteria > Actinomycetota > Mycolicibacterium)
Genes are placed on KEGG's reference pathway by orthology. The organism may not use every step.
Class: Metabolism > Xenobiotics biodegradation and metabolism

## Reactions
2-Bromomaleylacetate => 2-Maleylacetate. 2-Bromomaleylacetate + NADH + H+ <=> 2-Maleylacetate + NAD+ + Bromide (R07781, EC 1.3.1.32). Catalysed by maleylacetate reductase: LJ00_33165.
Bromoxynil => 3,5-Dibromo-4-hydroxybenzamide. Bromoxynil + H2O <=> 3,5-Dibromo-4-hydroxybenzamide (R07780, EC 4.2.1.84). Catalysed by nitrile hydratase subunit alpha: LJ00_01890; nitrile hydratase subunit beta: LJ00_01885.
2-Fluorobenzoate => 2-Fluorocyclohexadiene-cis,cis-1,2-diol-1-carboxylate. 2-Fluorobenzoate + NADH + H+ + Oxygen <=> 2-Fluorocyclohexadiene-cis,cis-1,2-diol-1-carboxylate + NAD+ (R08100, EC 1.14.12.10). Catalysed by benzoate/toluate 1,2-dioxygenase subunit alpha: LJ00_09525; benzoate/toluate 1,2-dioxygenase subunit beta: LJ00_09520; benzoate/toluate 1,2-dioxygenase reductase component: LJ00_09515.
2-Fluorobenzoate => 6-Fluorocyclohexadiene-cis,cis-1,2-diol-1-carboxylate. 2-Fluorobenzoate + NADH + H+ + Oxygen <=> 6-Fluorocyclohexadiene-cis,cis-1,2-diol-1-carboxylate + NAD+ (R08101, EC 1.14.12.10). Catalysed by benzoate/toluate 1,2-dioxygenase subunit alpha: LJ00_09525; benzoate/toluate 1,2-dioxygenase subunit beta: LJ00_09520; benzoate/toluate 1,2-dioxygenase reductase component: LJ00_09515.
3-Fluorocatechol => 2-Fluoro-cis,cis-muconate. 3-Fluorocatechol + Oxygen <=> 2-Fluoro-cis,cis-muconate (R08114, EC 1.13.11.1). Catalysed by catechol 1,2-dioxygenase: LJ00_09540.
5-Fluoromuconolactone => 2-Maleylacetate. 5-Fluoromuconolactone + H2O <=> 2-Maleylacetate + Hydrofluoric acid (R08120, EC 3.1.1.45). Catalysed by carboxymethylenebutenolidase: LJ00_12155.
4-Fluorocatechol => 3-Fluoro-cis,cis-muconate. 4-Fluorocatechol + Oxygen <=> 3-Fluoro-cis,cis-muconate (R08115, EC 1.13.11.1). Catalysed by catechol 1,2-dioxygenase: LJ00_09540.
4-Fluoromuconolactone => 2-Maleylacetate. 4-Fluoromuconolactone + H2O <=> 2-Maleylacetate + Hydrofluoric acid (R08121, EC 3.1.1.45). Catalysed by carboxymethylenebutenolidase: LJ00_12155.
3-Fluorobenzoate => 3-Fluorocyclohexadiene-cis,cis-1,2-diol-1-carboxylate. 3-Fluorobenzoate + NADH + Oxygen + H+ <=> 3-Fluorocyclohexadiene-cis,cis-1,2-diol-1-carboxylate + NAD+ (R08108, EC 1.14.12.10). Catalysed by benzoate/toluate 1,2-dioxygenase subunit alpha: LJ00_09525; benzoate/toluate 1,2-dioxygenase subunit beta: LJ00_09520; benzoate/toluate 1,2-dioxygenase reductase component: LJ00_09515.
3-Fluorobenzoate => 5-Fluorocyclohexadiene-cis,cis-1,2-diol-1-carboxylate. 3-Fluorobenzoate + NADH + H+ + Oxygen <=> 5-Fluorocyclohexadiene-cis,cis-1,2-diol-1-carboxylate + NAD+ (R08109, EC 1.14.12.10). Catalysed by benzoate/toluate 1,2-dioxygenase subunit alpha: LJ00_09525; benzoate/toluate 1,2-dioxygenase subunit beta: LJ00_09520; benzoate/toluate 1,2-dioxygenase reductase component: LJ00_09515.
4-Fluorobenzoate => 4-Fluorocyclohexadiene-cis,cis-1,2-diol-1-carboxylate. 4-Fluorobenzoate + NADH + H+ + Oxygen <=> 4-Fluorocyclohexadiene-cis,cis-1,2-diol-1-carboxylate + NAD+ (R08110, EC 1.14.12.10). Catalysed by benzoate/toluate 1,2-dioxygenase subunit alpha: LJ00_09525; benzoate/toluate 1,2-dioxygenase subunit beta: LJ00_09520; benzoate/toluate 1,2-dioxygenase reductase component: LJ00_09515.
